Reactions with no subsystem in unclassified Acidaminococcaceae (metagenomic species pangenome msp_0119) (part 2 of 2)
Subsystem of Gut microbiome atlas model msp_0119, a genome-scale metabolic model of unclassified Acidaminococcaceae (metagenomic species pangenome msp_0119). It holds 428 reactions.

reaction | equation | compartment | EC | gene rule | PMID
rxn03387: Bilirubin beta-diglucuronide glucuronosohydrolase | 2 H2O + 4 H+ + Bilirubin-bisglucuronoside -> 2 Glucuronate + D-Urobilinogen | cytosol | 3.2.1.31 | - | -
rxn11641: Bilirubin beta-diglucuronide glucuronosohydrolase | 2 H2O + 6 H+ + Bilirubin-bisglucuronoside + Donor <-> 2 Glucuronate + D-Urobilinogen + Oxidized donor | cytosol | 1.-.-.-, 3.2.1.31 | - | -
rxn03409: Undecaprenyl-diphospho-N-acetylmuramoyl-(N-acetylglucosamine)- | ATP + NH3 + Undecaprenyl-diphospho-N-acetylmuramoyl--N-acetylglucosamine-L-ala-D-glu-meso-2-6-diaminopimeloyl-D-ala-D-ala -> ADP + Phosphate + H+ + Undecaprenyl-diphospho-N-acetylmuramoyl-(N-acetylglucosamine)-L-alanyl-D-glutaminyl-meso-2,6-diaminopimeloyl-D-alanyl-D-alanine | cytosol | 6.3.1.2 | - | -
rxn03462: Gal-beta1->3GalNAc-beta1->4Gal-beta1->4Glc-beta1->1'Cer | H2O + GA1 -> Galactose + GA2 | cytosol | 3.2.1.23 | - | -
rxn02495: beta-D-Galactosyl-1,4-beta-D-glucosylceramide | H2O + GA2 -> N-Acetyl-D-chondrosamine + LacCer | cytosol | 3.2.1.52 | - | -
rxn03465: Acylneuraminyl hydrolase | H2O + GQ1 -> Neu5Ac + GT1b | cytosol | 3.2.1.18 | - | -
rxn03467 | H2O + GT1b -> Neu5Ac + GD1b | cytosol | 3.2.1.18 | - | -
rxn03548 | trans-3-Chloro-2-propene-1-ol -> 2 H+ + 3-Chloroallyl aldehyde | cytosol | 1.1.1.1 | - | -
rxn03549 | cis-3-Chloro-2-propene-1-ol -> 2 H+ + 3-Chloroallyl aldehyde | cytosol | 1.1.1.1 | - | -
rxn03891: trans-hexaprenyltranstransferase | Isopentenyldiphosphate + all-trans-Hexaprenyl diphosphate -> PPi + all-trans-Heptaprenyl diphosphate | cytosol | 2.5.1.30 | - | -
rxn03902: UDPMurAc(oyl-L-Ala-D-gamma-Glu-L-Lys-D-Ala-D-Ala):undecaprenyl- | Undecaprenylphosphate + UDP-N-acetylmuramoyl-L-alanyl-D-glutamyl-L-lysyl-D-alanyl-D-alanine <-> UMP + N-acetylmuramoyl-L-alanyl-D-glutamyl-L-lysyl-D-alanyl-D-alanine-diphosphoundecaprenol | cytosol | 2.7.8.13 | - | -
rxn03405: UDP-N-acetylglucosamine-N-acetylmuramyl-(pentapeptide)pyrophosphoryl-undecaprenol N-acetylglucosamine transferase | UDP-N-acetylglucosamine + N-acetylmuramoyl-L-alanyl-D-glutamyl-L-lysyl-D-alanyl-D-alanine-diphosphoundecaprenol <-> UDP + Undecaprenyl-diphospho-N-acetylmuramoyl-(N-acetylglucosamine)-L-alanyl-D-glutamyl-L-lysyl-D-alanyl-D-alanine | cytosol | 2.4.1.227 | - | -
rxn03406: Undecaprenyl-diphospho-N-acetylmuramoyl-(N-acetylglucosamine)- | ATP + NH3 + Undecaprenyl-diphospho-N-acetylmuramoyl-(N-acetylglucosamine)-L-alanyl-D-glutamyl-L-lysyl-D-alanyl-D-alanine -> ADP + Phosphate + H+ + Undecaprenyl-diphospho-N-acetylmuramoyl-(N-acetylglucosamine)-L-alanyl-D-glutaminyl-L-lysyl-D-alanyl-D-alanine | cytosol | 6.3.1.2 | - | -
rxn03964: (R)-2-Hydroxyacid:NADP+ oxidoreductase | NADP + (S)-3-Sulfolactate <-> NADPH + H+ + 3-Sulfopyruvate | cytosol | 1.1.1.272 | - | -
rxn04137: L-serine:NADP+ 3-oxidoreductase | NADPH + H+ + 2-Aminomalonate semialdehyde -> NADP + L-Serine | cytosol | 1.1.1.276 | - | -
rxn10111: Phosphatidylserine syntase (Ecoli) | L-Serine + CDP-diacylglycerol -> CMP + phosphatidylserine (Ecoli) | cytosol | 2.7.8.8 | - | -
rxn10110: Phosphatidylserine decarboxylase (Ecoli) | H+ + phosphatidylserine (Ecoli) -> CO2 + Phosphatidylethanolamine (Ecoli) | cytosol | 4.1.1.65 | - | -
rxn04960: CoA:NADP+ oxidoreductase | NADPH + H+ + CoA-disulfide -> NADP + 2 CoA | cytosol | 1.8.1.14 | - | -
rxn05030: di-trans,poly-cis-decaprenyl-diphosphate:isopentenyl-diphosphate | Isopentenyldiphosphate + all trans Decaprenyl diphosphate -> PPi + Bactoprenyl diphosphate | cytosol | 2.5.1.31 | - | -
rxn08958: murein polymerizing transglycosylase 2 (three linked units) | Undecaprenyl-diphospho-N-acetylmuramoyl--N-acetylglucosamine-L-ala-D-glu-meso-2-6-diaminopimeloyl-D-ala-D-ala + two linked disacharide pentapeptide murein units (uncrosslinked, middle of chain) <-> Bactoprenyl diphosphate + three linked disacharide pentapeptide murein units (uncrosslinked, middle of chain) | cytosol | - | - | -
rxn08889: murein crosslinking transpeptidase 1A:(A2pm->D-ala) (periplasm) | three linked disacharide pentapeptide murein units (uncrosslinked, middle of chain) <-> 2 D-Alanine + three disacharide linked murein units (pentapeptide crosslinked tetrapeptide (A2pm->D-ala) tetrapeptide corsslinked tetrapeptide (A2pm->D-ala)) (middle of chain) | cytosol | - | - | -
rxn08890: murein D,D-carboxypeptidase (murein5px4p) (periplasm) | H2O + two disacharide linked murein units, pentapeptide crosslinked tetrapeptide (A2pm->D-ala) (middle of chain) <-> D-Alanine + two disacharide linked murein units, tetrapeptide corsslinked tetrapeptide (A2pm->D-ala) (middle of chain) | cytosol | 3.4.16.4 | - | -
rxn08891: murein D,D-carboxypeptidase (murein5px4px4p) (periplasm) | H2O + three disacharide linked murein units (pentapeptide crosslinked tetrapeptide (A2pm->D-ala) tetrapeptide corsslinked tetrapeptide (A2pm->D-ala)) (middle of chain) <-> D-Alanine + three disacharide linked murein units (tetrapeptide crosslinked tetrapeptide (A2pm->D-ala) & tetrapeptide corsslinked tetrapeptide (A2pm->D-ala)) (middle of chain) | cytosol | 3.4.16.4 | - | -
rxn08892: murein D,D-carboxypeptidase (murein5p5p) (periplasm) | H2O + two linked disacharide pentapeptide murein units (uncrosslinked, middle of chain) <-> D-Alanine + two linked disacharide pentapeptide and tetrapeptide murein units (uncrosslinked, middle of chain) | cytosol | 3.4.16.4 | - | -
rxn08893: murein D,D-carboxypeptidase (murein5p4p) (periplasm) | H2O + two linked disacharide pentapeptide and tetrapeptide murein units (uncrosslinked, middle of chain) <-> D-Alanine + two linked disacharide tetrapeptide murein units (uncrosslinked, middle of chain) | cytosol | 3.4.16.4 | - | -
rxn08894: murein D,D-carboxypeptidase (murein5p3p) (periplasm) | H2O + two linked disacharide pentapeptide and tripeptide murein units (uncrosslinked, middle of chain) <-> D-Alanine + two linked disacharide tetrapeptide and tripeptide murein units (uncrosslinked, middle of chain) | cytosol | 3.4.16.4 | - | -
rxn08929: murein L,D-carboxypeptidase (murein4p3p) (periplasm) | H2O + two linked disacharide tetrapeptide and tripeptide murein units (uncrosslinked, middle of chain) <-> D-Alanine + two linked disacharide tripeptide murein units (uncrosslinked, middle of chain) | cytosol | 3.4.17.13 | - | -
rxn08897: murein D,D-endopeptidase (murein5px4p) (periplasm) | H2O + two disacharide linked murein units, pentapeptide crosslinked tetrapeptide (A2pm->D-ala) (middle of chain) <-> two linked disacharide pentapeptide and tetrapeptide murein units (uncrosslinked, middle of chain) | cytosol | - | - | -
rxn05050: 5'-ribonucleotide phosphohydrolase | H2O + 5'-Ribonucleotide -> Phosphate + H+ + Ribonucleoside | cytosol | 3.1.3.5 | - | -
rxn05247: FACOAL140(ISO) | ATP + CoA + H+ + fa1 -> PPi + AMP + fa1coa | cytosol | 6.2.1.3 | - | -
rxn05248: FACOAL150(anteiso) | ATP + CoA + H+ + fa4 -> PPi + AMP + fa4coa | cytosol | 6.2.1.3 | - | -
rxn05249: FACOAL150(ISO) | ATP + CoA + H+ + fa3 -> PPi + AMP + fa3coa | cytosol | 6.2.1.3 | - | -
rxn05250: FACOAL160(ISO) | ATP + CoA + H+ + fa6 -> PPi + AMP + fa6coa | cytosol | 6.2.1.3 | - | -
rxn05251: FACOAL170(anteiso) | ATP + CoA + H+ + fa12 -> PPi + AMP + fa12coa | cytosol | 6.2.1.3 | - | -
rxn05252: FACOAL170(ISO) | ATP + CoA + H+ + fa11 -> PPi + AMP + fa11coa | cytosol | 6.2.1.3 | - | -
rxn05733: cysteine synthase (Thiosulfate) | H2S2O3 + O-Acetyl-L-serine + trdrd -> Acetate + Sulfite + L-Cysteine + trdox | cytosol | 4.2.99.8, 2.5.1.47, 2.5.1.49 | - | -
rxn05762: Chloride:hydrogen-peroxide oxidoreductase | H2O2 + 2 Cl- + 2 RH <-> 2 H2O + 2 RCl | cytosol | 1.11.1.10 | - | -
rxn13963: chloride:hydrogen-peroxide oxidoreductase | H2O2 + Cl- + RH <-> 2 H2O + RCl | cytosol | 1.11.1.10 | - | -
rxn05824: Acyl-CoA hydrolase | H2O + Acyl-CoA -> CoA + Carboxylic acid + H+ | cytosol | 3.1.2.18, 3.1.2.19, 3.1.2.20 | - | -
rxn05872: Secondary_alcohol:NAD+ oxidoreductase | NADH + H+ + Ketone -> NAD + Secondary alcohol | cytosol | 1.1.1.1 | - | -
rxn05874: Orthophosphoric-monoester phosphohydrolase (alkaline optimum) | H2O + Phosphate monoester -> Phosphate + Alcohol + H+ | cytosol | 3.1.3.1, 3.1.3.2 | - | -
rxn05878: Carboxylic-ester hydrolase | H2O + Carboxylic ester -> Carboxylic acid + Alcohol + H+ | cytosol | 3.1.1.1 | - | -
rxn05927: Dethiobiotin:sulfur sulfurtransferase | 2 S-Adenosyl-L-methionine + S + Dethiobiotin -> 2 L-Methionine + BIOT + 2 5'-Deoxyadenosine | cytosol | 2.8.1.6 | - | -
rxn06768: Formate acetyltransferase-glycine | S-Adenosyl-L-methionine + Dihydroflavodoxin + [Formate C-acetyltransferase]-glycine <-> L-Methionine + 5'-Deoxyadenosine + Flavodoxin semiquinone + [Formate C-acetyltransferase]-glycin-2-yl radical | cytosol | 1.97.1.4 | - | -
rxn05934: L-Histidinal:NAD+ oxidoreductase | 2 NADH + H+ + L-Histidine -> H2O + 2 NAD + L-Histidinal | cytosol | 1.1.1.23 | - | -
rxn05966: Phosphatidylcholine 1-acylhydrolase | H2O + Lecithin -> Carboxylic acid + H+ + 3-Lysolecithin | cytosol | 3.1.1.32 | - | -
rxn05979: (S)-2-Hydroxy-acid:oxygen 2-oxidoreductase | O2 + (S)-2-Hydroxyacid -> H2O2 + 2-Oxo acid | cytosol | 1.1.3.15 | - | -
rxn05778 | NADH + NH3 + 2-Oxo acid -> H2O + NAD + alpha-Amino acid | cytosol | 1.4.1.1, 1.4.1.2, 1.4.1.3, 1.4.1.4, 1.4.1.5, 1.4.1.7, 1.4.1.8, 1.4.1.9, 1.4.1.10, 1.4.1.12, 1.4.1.15, 1.4.1.19, 1.4.1.20 | - | -
rxn05779 | NADPH + NH3 + 2-Oxo acid -> H2O + NADP + alpha-Amino acid | cytosol | 1.4.1.1, 1.4.1.2, 1.4.1.3, 1.4.1.4, 1.4.1.5, 1.4.1.7, 1.4.1.8, 1.4.1.9, 1.4.1.10, 1.4.1.12, 1.4.1.15, 1.4.1.19, 1.4.1.20 | - | -
rxn05994: acyl-[acyl-carrier-protein]:NAD+ oxidoreductase | NADH + H+ + trans-2,3-Dehydroacyl-[acyl-carrier protein] -> NAD + Acyl-[acyl-carrier protein] | cytosol | 1.3.1.9 | - | -
rxn06108: NADH:ubiquinone oxidoreductase | NADH + H+ + Q -> NAD + QH2 | cytosol | 1.6.5.3 | - | -
rxn06194: Protein glutamine amidohydrolase | H2O + Protein glutamine -> NH3 + Protein glutamate | cytosol | 3.5.1.44 | - | -
rxn06212: Hydorogen-peroxide:hydrogen-peroxide oxidoreductase | 2 O2 + 2 3-Hydroxyanthranilate -> 2 H2O2 + 2 H+ + Cinnavalininate | cytosol | 1.11.1.6 | - | -
rxn06244: UDPgalactose:beta-D-galactosyl-1,4-N-acetyl-D-glucosaminide | UDP-galactose + beta-D-Galactosyl-1,4-N-acetyl-D-glucosaminyl-R <-> UDP + alpha-D-Galactosyl-1,3-beta-D-galactosyl-1,4-N-acetyl-D- glucosaminyl-R | cytosol | 2.4.1.87 | - | -
rxn06285 | S-Adenosyl-L-methionine + DNA adenine -> S-Adenosyl-homocysteine + H+ + DNA 6-methylaminopurine | cytosol | 2.1.1.72 | - | -
rxn06298: tRNA-uridine uracilmutase | tRNA uridine -> tRNA pseudouridine | cytosol | 5.4.99.12 | - | -
rxn06328: alpha-L-fucoside fucohydrolase | H2O + alpha-L-Fucoside -> Alcohol + L-Fucose | cytosol | 3.2.1.51 | - | -
rxn06347: (3R)-3-Hydroxyacyl-CoA hydro-lyase | (R)-3-Hydroxyacyl-CoA <-> H2O + cis-2,3-Dehydroacyl-CoA | cytosol | 4.2.1.17 | - | -
rxn06368: 1-Phosphatidyl-D-myo-inositol inositolphosphohydrolase | 1-Phosphatidyl-myo-inositol <-> D-myo-Inositol 1,2-cyclic phosphate + 1,2-Diacyl-sn-glycerol | cytosol | 4.6.1.13 | - | -
rxn07451: 6-(alpha-D-glucosaminyl)-1-phosphatidyl-1D-myo-inositol | 1,2-Diacyl-sn-glycerol + 6-(alpha-D-Glucosaminyl)-1D-myo-inositol 1,2-cyclic phosphate -> H+ + D-Glucosaminylphosphatidylinositol | cytosol | 4.6.1.14 | - | -
rxn06381: ADP-D-ribosyl-[dinitrogen reductase] ADPribosylhydrolase | H2O + ADP-D-ribosyl-[dinitrogen reductase] <-> ADP-D-ribose + [Dinitrogen reductase] | cytosol | 3.2.2.24 | - | -
rxn06394 | H2O + GM3 -> Neu5Ac + LacCer | cytosol | 3.2.1.18 | - | -
rxn06485: tRNA-guanine:queuine tRNA-ribosyltransferase | Base Q + tRNA guanine -> H+ + Guanine + tRNA queuine | cytosol | 2.4.2.29 | - | -
rxn06489: Monoamide of a dicarboxylic acid amidohydrolase | H2O + Monoamide of a dicarboxylic acid -> NH3 + Dicarboxylate | cytosol | 3.5.1.3 | - | -
rxn06565: UDPglucose:poly(glycerol-phosphate) alpha-D-glucosyltransferase | UDP-glucose + (Glycerophosphate)n <-> UDP + alpha-D-Glucosylpoly(glycerol phosphate) | cytosol | 2.4.1.52 | - | -
rxn06584: S-(2-Hydroxyacyl)glutathione hydrolase | H2O + S-(2-Hydroxyacyl)glutathione -> GSH + 2-Hydroxy carboxylate | cytosol | 3.1.2.6 | - | -
rxn08171: arsenate reductase | 2 GSH + 2 H+ + Arsenate <-> H2O + Oxidized glutathione + Arsenite | cytosol | 1.20.4.1 | - | -
rxn06624: Aminoacyl-tRNA aminoacylhydrolase | H2O + N-Substituted aminoacyl-tRNA -> H+ + tRNA + N-Substituted amino acid | cytosol | 3.1.1.29 | - | -
rxn06648: 2'-Deoxyribonucleoside triphosphate:oxydized-thioredoxin | Ribonucleoside triphosphate + trdrd -> H2O + 2'-Deoxyribonucleoside triphosphate + trdox | cytosol | 1.17.4.2 | - | -
rxn06672: biotin-carboxyl-carrier-protein:carbon-dioxide ligase (ADP-forming) | ATP + H2CO3 + Holo-[carboxylase] <-> ADP + Phosphate + H+ + Carboxybiotin-carboxyl-carrier protein | cytosol | 6.3.4.14 | - | -
rxn06701: Digalactosyl-diacylglycerol galactohydrolase | H2O + DGDG -> Galactose + MGDG | cytosol | 3.2.1.22 | - | -
rxn06709: UDP-N-acetyl-D-glucosamine:N-acetyl-D-glucosaminyl diphosphodolichol | UDP-N-acetylglucosamine + N-Acetyl-D-glucosaminyldiphosphodolichol <-> UDP + Chitobiosyldiphosphodolichol | cytosol | 2.4.1.141 | - | -
rxn06760 | H2O + GD1a -> Neu5Ac + GM1 | cytosol | 3.2.1.18 | - | -
rxn06751: D-Galactosyl-N-acetyl-D-galactosaminyl-(N-acetylneuraminyl)-D- | H2O + GM1 -> Galactose + GM2 | cytosol | 3.2.1.23 | - | -
rxn06752 | H2O + GM2 -> Neu5Ac + GA2 | cytosol | 3.2.1.18 | - | -
rxn06823: Cyanoglycoside glucohydrolase | H2O + Cyanoglycoside -> D-Glucose + Cyanohydrin | cytosol | 3.2.1.21 | - | -
rxn06889 | cis-3-Chloro-2-propene-1-ol -> 2 H+ + cis-3-Chloroallyl aldehyde | cytosol | 1.1.1.1 | - | -
rxn06947: Formyl-L-methionyl peptide amidohydrolase | H2O + Formyl-L-methionyl peptide <-> Formate + H+ + Methionyl peptide | cytosol | 3.5.1.88 | - | -
rxn06958: rubredoxin:superoxide oxidoreductase | 2 H+ + O2- + Reduced rubredoxin <-> H2O2 + Oxidized rubredoxin | cytosol | 1.15.1.2 | - | -
rxn06968: N-carbamoyl-L-amino acid amidohydrolase | H2O + H+ + N-Carbamoyl-L-amino acid <-> CO2 + NH3 + L-Amino acid | cytosol | 3.5.1.87 | - | -
rxn07056 | H2O + Amide -> NH3 + Carboxylic acid | cytosol | 3.5.1.1, 3.5.1.2, 3.5.1.3, 3.5.1.4, 3.5.1.5, 3.5.1.6, 3.5.1.12, 3.5.1.19, 3.5.1.20, 3.5.1.29, 3.5.1.30, 3.5.1.35, 3.5.1.38, 3.5.1.42, 3.5.1.43, 3.5.1.44 | - | -
rxn07059 | NH3 + Amide -> H2O + H+ + Amidines | cytosol | 3.5.3.5, 3.5.3.6, 3.5.3.9, 3.5.3.12, 3.5.3.13 | - | -
rxn07251: NADH:quinone oxidoreductase | NADH + H+ + Chinone -> NAD + Quinol | cytosol | 1.6.5.2 | - | -
rxn07452: FAD AMP-lyase (cyclic-FMN-forming) | AMP + Riboflavin cyclic-4',5'-phosphate -> FAD | cytosol | 4.6.1.15 | - | -
rxn07846 | 2 GTP <-> 2 PPi + cdiGMP | cytosol | 4.6.1.- | - | -
rxn07987: 3-oxoacyl-[acyl-carrier-protein] reductase (n-C12:1) | NADPH + H+ + 3-oxo-cis-dodec-5-enoyl-[acyl-carrier protein] -> NADP + (R)-3-hydroxy-cis-dodec-5-enoyl-[acyl-carrier protein] | cytosol | 1.1.1.100 | - | -
rxn07989: 3-oxoacyl-[acyl-carrier-protein] reductase (n-C14:1) | NADPH + H+ + 3-oxo-cis-myristol-7-eoyl-[acyl-carrier protein] -> NADP + (R)-3-hydroxy-cis-myristol-7-eoyl-[acyl-carrier protein] | cytosol | 1.1.1.100 | - | -
rxn07991: 3-oxoacyl-[acyl-carrier-protein] reductase (n-C16:1) | NADPH + H+ + 3-oxo-cis-palm-9-eoyl-[acyl-carrier protein] -> NADP + (R)-3-hydroxy-cis-palm-9-eoyl-[acyl-carrier protein] | cytosol | 1.1.1.100 | - | -
rxn07992: 3-oxoacyl-[acyl-carrier-protein] reductase (n-C18:0) | NADPH + H+ + 3-Oxooctadecanoyl-[acyl-carrier protein] -> NADP + R-3-Hydroxyoctadecanoyl-acyl-carrierprotein- | cytosol | 1.1.1.100 | - | -
rxn07993: 3-oxoacyl-[acyl-carrier-protein] reductase (n-C18:1) | NADPH + H+ + 3-oxo-cis-vacc-11-enoyl-[acyl-carrier protein] -> NADP + (R)-3-hydroxy-cis-vacc-11-enoyl-[acyl-carrier protein] | cytosol | 1.1.1.100 | - | -
rxn07994: 3-oxoacyl-[acyl-carrier-protein] reductase (n-C4:0) | NADPH + H+ + Acetoacetyl-ACP -> NADP + (R)-3-Hydroxyacyl-[acyl-carrier protein] | cytosol | 1.1.1.100 | - | -
rxn08114: allantoate amidohydrolase | 2 H2O + 2 H+ + Allantoate -> CO2 + 2 NH3 + Ureidoglycolate | cytosol | 3.5.3.9 | - | -
rxn08131: 4-amino-2-methyl-5-phosphomethylpyrimidine synthetase | H2O + NAD + AIR -> NADH + 2 Formate + 4 H+ + 4-Amino-5-phosphomethyl-2-methylpyrimidine | cytosol | - | - | -
rxn08180: Biotin synthase | S-Adenosyl-L-methionine + S + Dethiobiotin -> L-Methionine + H+ + BIOT + 5'-Deoxyadenosine | cytosol | 2.8.1.6 | - | -
rxn08294: diacylglycerol kinase (n-C12:0) | ATP + 1,2-Diacyl-sn-glycerol didodecanoyl -> ADP + 1,2-didodecanoyl-sn-glycerol 3-phosphate | cytosol | 2.7.1.107 | - | -
rxn08295: diacylglycerol kinase (n-C14:0) | ATP + 1,2-Diacyl-sn-glycerol ditetradecanoyl -> ADP + 1,2-ditetradecanoyl-sn-glycerol 3-phosphate | cytosol | 2.7.1.107 | - | -
rxn08296: diacylglycerol kinase (n-C14:1) | ATP + 1,2-Diacyl-sn-glycerol ditetradec-7-enoyl -> ADP + 1,2-ditetradec-7-enoyl-sn-glycerol 3-phosphate | cytosol | 2.7.1.107 | - | -
rxn08297: diacylglycerol kinase (n-C16:0) | ATP + 1,2-Diacyl-sn-glycerol dihexadecanoyl -> ADP + 1,2-dihexadecanoyl-sn-glycerol 3-phosphate | cytosol | 2.7.1.107 | - | -
rxn08298: diacylglycerol kinase (n-C16:1) | ATP + 1,2-Diacyl-sn-glycerol dihexadec-9-enoyl -> ADP + 1,2-dihexadec-9-enoyl-sn-glycerol 3-phosphate | cytosol | 2.7.1.107 | - | -
rxn08299: diacylglycerol kinase (n-C18:0) | ATP + 1,2-Diacyl-sn-glycerol dioctadecanoyl -> ADP + 1,2-dioctadecanoyl-sn-glycerol 3-phosphate | cytosol | 2.7.1.107 | - | -
rxn08300: diacylglycerol kinase (n-C18:1) | ATP + 1,2-Diacyl-sn-glycerol dioctadec-11-enoyl -> ADP + 1,2-dioctadec-11-enoyl-sn-glycerol 3-phosphate | cytosol | 2.7.1.107 | - | -
rxn08386: enoyl-[acyl-carrier-protein] reductase (NADH) (n-C12:1) | NADH + H+ + trans-3-cis-5-dodecenoyl-[acyl-carrier protein] -> NAD + cis-dodec-5-enoyl-[acyl-carrier protein] | cytosol | 1.3.1.9 | - | -
rxn08390: enoyl-[acyl-carrier-protein] reductase (NADH) (n-C14:1) | NADH + H+ + trans-3-cis-7-myristoleoyl-[acyl-carrier protein] -> NAD + Tetradecenoyl-ACP | cytosol | 1.3.1.9 | - | -
rxn08394: enoyl-[acyl-carrier-protein] reductase (NADH) (n-C16:1) | NADH + H+ + trans-3-cis-9-palmitoleoyl-[acyl-carrier protein] -> NAD + Hexadecenoyl-ACP | cytosol | 1.3.1.9 | - | -
rxn08396: enoyl-[acyl-carrier-protein] reductase (NADH) (n-C18:0) | NADH + H+ + trans-octadec-2-enoyl-[acyl-carrier protein] -> NAD + Octadecanoyl-ACP | cytosol | 1.3.1.9 | - | -
rxn08398: enoyl-[acyl-carrier-protein] reductase (NADH) (n-C18:1) | NADH + H+ + trans-3-cis-11-vacceoyl-[acyl-carrier protein] -> NAD + Octadecenoyl-ACP | cytosol | 1.3.1.9 | - | -
rxn08413: 3-hydroxyacyl-CoA dehydratase (3-hydroxyoctadecanoyl-CoA) | H2O + (2E)-Octadecenoyl-CoA -> (S)-3-Hydroxyoctadecanoyl-CoA | cytosol | 4.2.1.17 | - | -
rxn08448: fatty-acid-CoA ligase (decanoate transport via vectoral Co-A coupling) | ATP + CoA + H+ + Decanoate -> PPi + AMP + Decanoyl-CoA | cytosol | 6.2.1.3 | - | -
rxn08456: fatty-acid-CoA ligase (hexanoate transport via vectoral Co-A coupling) | ATP + CoA + H+ + Hexanoate -> PPi + AMP + Hexanoyl-CoA | cytosol | 6.2.1.3 | - | -
rxn08457: fatty-acid-CoA ligase (octanoate transport via vectoral Co-A coupling) | ATP + CoA + H+ + octanoate -> PPi + AMP + Octanoyl-CoA | cytosol | 6.2.1.3 | - | -
rxn08668: Glycerophosphodiester phosphodiesterase (Glycerophosphoserine) | H2O + Glycerophosphoserine -> L-Serine + Glycerol-3-phosphate | cytosol | 3.1.4.46 | - | -
rxn08669: Glycerophosphodiester phosphodiesterase (Glycerophosphoglycerol) | H2O + Glycerophosphoglycerol -> Glycerol-3-phosphate + Glycerol | cytosol | 3.1.4.46 | - | -
rxn08857: Lysyl-tRNA synthetase | ATP + L-Lysine + H+ + tRNA(Lys) -> PPi + AMP + L-Lysine-tRNA (Lys) | cytosol | 6.1.1.6 | - | -
rxn08926: murein L,D-carboxypeptidase (murein5px4p) (periplasm) | H2O + two disacharide linked murein units, pentapeptide crosslinked tetrapeptide (A2pm->D-ala) (middle of chain) <-> Ala-Ala + two disacharide linked murein units, tripeptide crosslinked tetrapeptide (A2pm->D-ala) (middle of chain) | cytosol | 3.4.17.13 | - | -
rxn08928: murein L,D-carboxypeptidase (murein5p5p) (periplasm) | H2O + two linked disacharide pentapeptide murein units (uncrosslinked, middle of chain) <-> Ala-Ala + two linked disacharide pentapeptide and tripeptide murein units (uncrosslinked, middle of chain) | cytosol | 3.4.17.13 | - | -
rxn09010: 5'-nucleotidase (dIMP) | H2O + dIMP -> Phosphate + H+ + Deoxyinosine | cytosol | 3.1.3.5 | - | -
rxn09016: Nucleoside triphosphate tripolyhydrolase | H2O + GTP -> H+ + Guanosine + Triphosphate | cytosol | 3.1.5.1 | - | -
rxn09101: phosphatidylglycerol phosphate phosphatase (n-C14:0) | H2O + Phosphatidylglycerophosphate didodecanoyl -> Phosphate + H+ + Phosphatidylglycerol didodecanoyl | cytosol | 3.1.3.27 | - | -
rxn09137: Phospholipase A1 (phosphatidylglycerol, n-C12:0) (periplasm) | H2O + Phosphatidylglycerol didodecanoyl -> H+ + ddca + 2-Acyl-sn-glycero-3-phosphoglycerol dodecanoyl | cytosol | 3.1.1.32 | - | -
rxn09102: phosphatidylglycerol phosphate phosphatase (n-C14:0) | H2O + Phosphatidylglycerophosphate ditetradecanoyl -> Phosphate + H+ + Phosphatidylglycerol ditetradecanoyl | cytosol | 3.1.3.27 | - | -
rxn09138: Phospholipase A1 (phosphatidylglycerol, n-C14:0) (periplasm) | H2O + Phosphatidylglycerol ditetradecanoyl -> H+ + Myristic acid + 2-Acyl-sn-glycero-3-phosphoglycerol tetradecanoyl | cytosol | 3.1.1.32 | - | -
rxn09103: phosphatidylglycerol phosphate phosphatase (n-C14:1) | H2O + Phosphatidylglycerophosphate ditetradec-7-enoyl -> Phosphate + H+ + Phosphatidylglycerol ditetradec-7-enoyl | cytosol | 3.1.3.27 | - | -
rxn09139: Phospholipase A1 (phosphatidylglycerol, n-C14:1) (periplasm) | H2O + Phosphatidylglycerol ditetradec-7-enoyl -> H+ + tetradecenoate + 2-Acyl-sn-glycero-3-phosphoglycerol tetradec-7-enoyl | cytosol | 3.1.1.32 | - | -
rxn09104: phosphatidylglycerol phosphate phosphatase (n-C16:0) | H2O + Phosphatidylglycerophosphate dihexadecanoyl -> Phosphate + H+ + Phosphatidylglycerol dihexadecanoyl | cytosol | 3.1.3.27 | - | -
rxn09140: Phospholipase A1 (phosphatidylglycerol, n-C16:0) (periplasm) | H2O + Phosphatidylglycerol dihexadecanoyl -> H+ + Palmitate + 2-Acyl-sn-glycero-3-phosphoglycerol hexadecanoyl | cytosol | 3.1.1.32 | - | -
rxn09105: phosphatidylglycerol phosphate phosphatase (n-C16:1) | H2O + Phosphatidylglycerophosphate dihexadec-9-enoyl -> Phosphate + H+ + Phosphatidylglycerol dihexadec-9-enoyl | cytosol | 3.1.3.27 | - | -
rxn09141: Phospholipase A1 (phosphatidylglycerol, n-C16:1) (periplasm) | H2O + Phosphatidylglycerol dihexadec-9-enoyl -> H+ + hexadecenoate + 2-Acyl-sn-glycero-3-phosphoglycerol hexadec-9-enoyl | cytosol | 3.1.1.32 | - | -
rxn09106: phosphatidylglycerol phosphate phosphatase (n-C18:0) | H2O + Phosphatidylglycerophosphate dioctadecanoyl -> Phosphate + H+ + Phosphatidylglycerol dioctadecanoyl | cytosol | 3.1.3.27 | - | -
rxn09142: Phospholipase A1 (phosphatidylglycerol, n-C18:0) (periplasm) | H2O + Phosphatidylglycerol dioctadecanoyl -> H+ + ocdca + 2-Acyl-sn-glycero-3-phosphoglycerol octadecanoyl | cytosol | 3.1.1.32 | - | -
rxn09107: phosphatidylglycerol phosphate phosphatase (n-C18:1) | H2O + Phosphatidylglycerophosphate dioctadec-11-enoyl -> Phosphate + H+ + Phosphatidylglycerol dioctadec-11-enoyl | cytosol | 3.1.3.27 | - | -
rxn09143: Phospholipase A1 (phosphatidylglycerol, n-C18:1) (periplasm) | H2O + Phosphatidylglycerol dioctadec-11-enoyl -> H+ + octadecenoate + 2-Acyl-sn-glycero-3-phosphoglycerol octadec-11-enoyl | cytosol | 3.1.1.32 | - | -
rxn09399: 1,4-alpha-glucan branching enzyme | Amylose <-> Glycogen | cytosol | 2.4.1.18 | - | -
rxn05740: cpd00155 phosphorylase | Phosphate + H+ + Glycogen <-> Glucose-1-phosphate + glycogen(n-1) | cytosol | 2.4.1.1 | - | -
rxn10363: glycogen phosphorylase | Phosphate + H+ + branching glycogen <-> Glucose-1-phosphate + glycogen(n-1)branch | cytosol | 2.4.1.1 | - | -
rxn08615: glycogen synthase (ADPGlc) | ADPglucose + glycogen(n-1) <-> ADP + Glycogen | cytosol | 2.4.1.21 | - | -
rxn08605: 1,4-alpha-glucan branching enzyme (glycogen -> bglycogen) | Glycogen <-> branching glycogen | cytosol | 2.4.1.18 | - | -
rxn09398: glycogen synthase (UDPGlc) | UDP-glucose + glycogen(n-1) <-> UDP + Glycogen | cytosol | 2.4.1.11 | - | -
rxn09412: glutamate-5-semialdehyde dehydrogenase | NADH + L-Glutamyl 5-phosphate <-> NAD + Phosphate + L-Glutamate5-semialdehyde | cytosol | 1.2.1.41 | - | -
rxn09445: fatty-acid--CoA ligase (n-C26:0), peroxisomal | ATP + CoA + H+ + hexacosanoate -> PPi + AMP + Hexacosanoyl-CoA | cytosol | 6.2.1.3 | - | -
rxn09446: fatty-acid--CoA ligase (n-C24:0), peroxisomal | ATP + CoA + H+ + tetracosanoate -> PPi + AMP + Lignoceroyl-CoA | cytosol | 6.2.1.3 | - | -
rxn09447: fatty-acid--CoA ligase (octadecynoate) | ATP + CoA + H+ + octadecynoate -> PPi + AMP + Octadecynoyl-CoA | cytosol | 6.2.1.3 | - | -
rxn09473: 3-hydroxyacyl-CoA dehydratase (3-hydroxyhexacosyl-CoA), peroxisomal | H2O + trans-Hexacos-2-enoyl-CoA <-> (S)-3-Hydroxyhexacosyl-CoA | cytosol | 4.2.1.17 | - | -
rxn09523: NADH dehydrogenase, mitochondrial | NADH + H+ + Ubiquinone-6 -> NAD + Ubiquinol-6 | cytosol | 1.6.99.3 | - | -
rxn09531: biotin synthase | S + Dethiobiotin -> 2 H+ + BIOT | cytosol | 2.8.1.6 | - | -
rxn09888: cytosine 5-methyltransferase | S-Adenosyl-L-methionine + Cytosine -> S-Adenosyl-homocysteine + H+ + 5-Methylcytosine | cytosol | 2.1.1.37 | - | -
rxn09889: dihydroxy-acid dehydratase (2,3-dihydroxy-3-methylpentanoate) | 2,3-Dihydroxy-3-methylvalerate -> H2O + (R)-2-Oxo-3-methylpentanoate | cytosol | 4.2.1.9 | - | -
rxn09995: xylan 1,4-beta-xylosidase | H2O + 1,4-beta-D-Xylan <-> Xylose | cytosol | 3.2.1.37 | - | -
rxn10019: fatty-acid--CoA ligase (Iso-C16:1) | ATP + CoA + Fatty acid (Iso-C16:1) -> PPi + AMP + Iso-C16:1 CoA | cytosol | 6.2.1.3 | - | -
rxn10020: fatty-acid--CoA ligase (anteiso-C17:1) | ATP + CoA + Fatty acid (Anteiso-C17:1) -> PPi + AMP + Anteiso-C17:1 CoA | cytosol | 6.2.1.3 | - | -
rxn10021: fatty-acid--CoA ligase (Iso-C17:1) | ATP + CoA + Fatty acid (Iso-C17:1) -> PPi + AMP + Iso-C17:1 CoA | cytosol | 6.2.1.3 | - | -
rxn10054: dCMP deaminase (CMP) | H2O + CMP + H+ -> NH3 + UMP | cytosol | 3.5.4.12 | - | -
rxn10056: NAD kinase (GTP) | NAD + GTP -> NADP + GDP | cytosol | 2.7.1.23 | - | -
rxn10058: NAD kinase (dGTP) | NAD + dGTP -> NADP + dGDP | cytosol | 2.7.1.23 | - | -
rxn10060: NAD kinase (dTTP) | NAD + TTP -> NADP + dTDP | cytosol | 2.7.1.23 | - | -
rxn10091: cob(I)alamin adenosyltransferase | H2O + ATP + Cbl <-> Phosphate + PPi + Calomide | cytosol | 2.5.1.17 | - | -
rxn10107: Phosphatidylglycerol phosphate phosphatase (Ecoli) | H2O + Phosphatidylglycerophosphate -> Phosphate + H+ + Phospatidylglycerol (Ecoli) | cytosol | 3.1.3.27 | - | -
rxn10193: Poly(glycerol-phosphate) alpha-glucosyltransferase | 45 UDP-glucose + Prenol-45n teichoic acid -> 45 UDP + Prenol-45n teichoic acid-glucose substituted | cytosol | 2.4.1.52 | - | -
rxn10232: isoheptadecanoyl-phosphatidylserine decarboxylase | CO2 + Diisoheptadecanoylphosphatidylethanolamine -> 2 H+ + Diisoheptadecanoylphosphatidylserine | cytosol | 4.1.1.65 | - | -
rxn10233: anteisoheptadecanoyl-phosphatidylserine decarboxylase | CO2 + Dianteisoheptadecanoylphosphatidylethanolamine -> 2 H+ + Dianteisoheptadecanoylphosphatidylserine | cytosol | 4.1.1.65 | - | -
rxn10234: isotetradecanoyl-phosphatidylserine decarboxylase | CO2 + Diisotetradecanoylphosphatidylethanolamine -> 2 H+ + Diisotetradecanoylphosphatidylserine | cytosol | 4.1.1.65 | - | -
rxn10235: isopentadecanoyl-phosphatidylserine decarboxylase | CO2 + Diisopentadecanoylphosphatidylethanolamine -> 2 H+ + Diisopentadecanoylphosphatidylserine | cytosol | 4.1.1.65 | - | -
rxn10236: anteisopentadecanoyl-phosphatidylserine decarboxylase | CO2 + Dianteisopentadecanoylphosphatidylethanolamine -> 2 H+ + Dianteisopentadecanoylphosphatidylserine | cytosol | 4.1.1.65 | - | -
rxn10237: isohexadecanoyl-phosphatidylserine decarboxylase | CO2 + Diisohexadecanoylphosphatidylethanolamine -> 2 H+ + Diisohexadecanoylphosphatidylserine | cytosol | 4.1.1.65 | - | -
rxn10253: isoheptadecanoyl-Diacylglycerol kinase | ATP + 1,2-Diisoheptadecanoyl-sn-glycerol -> ADP + 1,2-diisoheptadecanoyl-sn-glycerol 3-phosphate | cytosol | 2.7.1.107 | - | -
rxn10254: anteisoheptadecanoyl-Diacylglycerol kinase | ATP + 1,2-Dianteisoheptadecanoyl-sn-glycerol -> ADP + 1,2-dianteisoheptadecanoyl-sn-glycerol 3-phosphate | cytosol | 2.7.1.107 | - | -
rxn10255: isotetradecanoyl-Diacylglycerol kinase | ATP + 1,2-Diisotetradecanoyl-sn-glycerol -> ADP + 1,2-diisotetradecanoyl-sn-glycerol 3-phosphate | cytosol | 2.7.1.107 | - | -
rxn10256: isopentadecanoyl-Diacylglycerol kinase | ATP + 1,2-Diisopentadecanoyl-sn-glycerol -> ADP + 1,2-diisopentadecanoyl-sn-glycerol 3-phosphate | cytosol | 2.7.1.107 | - | -
rxn10257: anteisopentadecanoyl-Diacylglycerol kinase | ATP + 1,2-Dianteisopentadecanoyl-sn-glycerol -> ADP + 1,2-dianteisopentadecanoyl-sn-glycerol 3-phosphate | cytosol | 2.7.1.107 | - | -
rxn10258: isohexadecanoyl-Diacylglycerol kinase | ATP + 1,2-Diisohexadecanoyl-sn-glycerol -> ADP + 1,2-diisohexadecanoyl-sn-glycerol 3-phosphate | cytosol | 2.7.1.107 | - | -
rxn10265: isoheptadecanoyl-Phosphatidylglycerophosphate phosphohydrolase | H2O + Diisoheptadecanoylphosphatidylglycerophosphate -> Phosphate + H+ + Diisoheptadecanoylphosphatidylglycerol | cytosol | 3.1.3.27 | - | -
rxn10266: anteisoheptadecanoyl-Phosphatidylglycerophosphate phosphohydrolase | H2O + Dianteisoheptadecanoylphosphatidylglycerophosphate -> Phosphate + H+ + Dianteisoheptadecanoylphosphatidylglycerol | cytosol | 3.1.3.27 | - | -
rxn10267: isotetradecanoyl-Phosphatidylglycerophosphate phosphohydrolase | H2O + Diisotetradecanoylphosphatidylglycerophosphate -> Phosphate + H+ + Diisotetradecanoylphosphatidylglycerol | cytosol | 3.1.3.27 | - | -
rxn10268: isopentadecanoyl-Phosphatidylglycerophosphate phosphohydrolase | H2O + Diisopentadecanoylphosphatidylglycerophosphate -> Phosphate + H+ + Diisopentadecanoylphosphatidylglycerol | cytosol | 3.1.3.27 | - | -
rxn10269: anteisopentadecanoyl-Phosphatidylglycerophosphate phosphohydrolase | H2O + Dianteisopentadecanoylphosphatidylglycerophosphate -> Phosphate + H+ + Dianteisopentadecanoylphosphatidylglycerol | cytosol | 3.1.3.27 | - | -
rxn10270: isohexadecanoyl-Phosphatidylglycerophosphate phosphohydrolase | H2O + Diisohexadecanoylphosphatidylglycerophosphate -> Phosphate + H+ + Diisohexadecanoylphosphatidylglycerol | cytosol | 3.1.3.27 | - | -
rxn10298: palmitoyl-lipoteichoic acid synthesis (n=24), linked, glucose substituted | 24 UDP-glucose + Palmitoyllipoteichoic acid (n=24), linked, unsubstituted -> 24 UDP + Palmitoyllipoteichoic acid (n=24), linked, glucose substituted | cytosol | 2.4.1.52 | - | -
rxn10299: myristoyl-lipoteichoic acid synthesis (n=24), linked, glucose substituted | 24 UDP-glucose + Myristoyllipoteichoic acid (n=24), linked, unsubstituted -> 24 UDP + Myristoyllipoteichoic acid (n=24), linked, glucose substituted | cytosol | 2.4.1.52 | - | -
rxn10300: stearoyl-lipoteichoic acid synthesis (n=24), linked, glucose substituted | 24 UDP-glucose + Stearoyllipoteichoic acid (n=24), linked, unsubstituted -> 24 UDP + Stearoyllipoteichoic acid (n=24), linked, glucose substituted | cytosol | 2.4.1.52 | - | -
rxn10301: isoheptadecanoyl-lipoteichoic acid synthesis (n=24), linked, glucose substituted | 24 UDP-glucose + Isoheptadecanoyllipoteichoic acid (n=24), linked, unsubstituted -> 24 UDP + Isoheptadecanoyllipoteichoic acid (n=24), linked, glucose substituted | cytosol | 2.4.1.52 | - | -
rxn10302: anteisoheptadecanoyl-lipoteichoic acid synthesis (n=24), linked, glucose substituted | 24 UDP-glucose + Anteisoheptadecanoyllipoteichoic acid (n=24), linked, unsubstituted -> 24 UDP + Anteisoheptadecanoyllipoteichoic acid (n=24), linked, glucose substituted | cytosol | 2.4.1.52 | - | -
rxn10303: isotetradecanoyl-lipoteichoic acid synthesis (n=24), linked, glucose substituted | 24 UDP-glucose + Isotetradecanoyllipoteichoic acid (n=24), linked, unsubstituted -> 24 UDP + Isotetradecanoyllipoteichoic acid (n=24), linked, glucose substituted | cytosol | 2.4.1.52 | - | -
rxn10304: isopentadecanoyl-lipoteichoic acid synthesis (n=24), linked, glucose substituted | 24 UDP-glucose + Isopentadecanoyllipoteichoic acid (n=24), linked, unsubstituted -> 24 UDP + Isopentadecanoyllipoteichoic acid (n=24), linked, glucose substituted | cytosol | 2.4.1.52 | - | -
rxn10305: anteisopentadecanoyl-lipoteichoic acid synthesis (n=24), linked, glucose substituted | 24 UDP-glucose + Anteisopentadecanoyllipoteichoic acid (n=24), linked, unsubstituted -> 24 UDP + Anteisopentadecanoyllipoteichoic acid (n=24), linked, glucose substituted | cytosol | 2.4.1.52 | - | -
rxn10306: isohexadecanoyl-lipoteichoic acid synthesis (n=24), linked, glucose substituted | 24 UDP-glucose + Isohexadecanoyllipoteichoic acid (n=24), linked, unsubstituted -> 24 UDP + Isohexadecanoyllipoteichoic acid (n=24), linked, glucose substituted | cytosol | 2.4.1.52 | - | -
rxn10404: fatty-acid--CoA ligase (Iso-C14:0) | ATP + CoA + H+ + fa1 -> PPi + AMP + Iso-C14:0 CoA | cytosol | 6.2.1.3 | - | -
rxn10405: fatty-acid--CoA ligase (anteiso-C15:0) | ATP + CoA + H+ + fa4 -> PPi + AMP + Anteiso-C15:0 CoA | cytosol | 6.2.1.3 | - | -
rxn10406: fatty-acid--CoA ligase (Iso-C15:0) | ATP + CoA + H+ + fa3 -> PPi + AMP + Iso-C15:0 CoA | cytosol | 6.2.1.3 | - | -
rxn10407: fatty-acid--CoA ligase (Iso-C16:0) | ATP + CoA + H+ + fa6 -> PPi + AMP + Iso-C16:0 CoA | cytosol | 6.2.1.3 | - | -
rxn10408: fatty-acid--CoA ligase (anteiso-C17:0) | ATP + CoA + H+ + fa12 -> PPi + AMP + Anteiso-C17:0 CoA | cytosol | 6.2.1.3 | - | -
rxn10409: fatty-acid--CoA ligase (Iso-C17:0) | ATP + CoA + H+ + fa11 -> PPi + AMP + Iso-C17:0 CoA | cytosol | 6.2.1.3 | - | -
rxn11548: S-Adenosyl-L-methionine:tRNA (guanine-N1-)-methyltransferase | S-Adenosyl-L-methionine + tRNA guanine -> S-Adenosyl-homocysteine + H+ + tRNA containing N1-methylguanine | cytosol | 2.1.1.31 | - | -
rxn11550: S-Adenosyl-L-methionine:tRNA (guanine-N7-)-methyltransferase | S-Adenosyl-L-methionine + tRNA guanine -> S-Adenosyl-homocysteine + tRNA containing N7-methylguanine | cytosol | 2.1.1.33 | - | -
rxn11599 | H2O + Penicillin G -> H+ + Benzylpenicilloic acid | cytosol | 3.5.2.6 | - | -
rxn11729: D-threonine acetaldehyde-lyase (glycine-forming) | D-Threonine -> Glycine + Acetaldehyde | cytosol | 4.1.2.42 | - | -
rxn11730 | D-Allothreonine -> Glycine + Acetaldehyde | cytosol | 4.1.2.42 | - | -
rxn12218: ferrochelatase | Fe2+ + Protoporphyrin <-> Heme + 2 H+ | cytosol | - | - | -
rxn12767: (3R)-3-Hydroxyacyl-CoA:NADP+ oxidoreductase | NADPH + H+ + 3-Oxodecanoyl-CoA <-> NADP + (R)-Hydroxydecanoyl-CoA | cytosol | 1.1.1.36 | - | -
rxn12768: (R)-Hydroxyacyl-CoA:NADP oxidoreductase | NADPH + H+ + 3-Oxododecanoyl-CoA <-> NADP + (R)-3-Hydroxydodecanoyl-CoA | cytosol | 1.1.1.36 | - | -
rxn12769: (3R)-3-Hydroxyacyl-CoA:NADP+ oxidoreductase | NADPH + H+ + 3-Oxotetradecanoyl-CoA <-> NADP + (R)-3-hydroxytetradecanoyl-coa | cytosol | 1.1.1.36 | - | -
rxn12770: (3R)-3-Hydroxyacyl-CoA:NADP+ oxidoreductase | NADPH + H+ + 3-Oxohexanoyl-CoA <-> NADP + (R)-Hydroxyhexanoyl-CoA | cytosol | 1.1.1.36 | - | -
rxn12771: (3R)-3-Hydroxyacyl-CoA:NADP+ oxidoreductase | NADPH + H+ + 3-Oxooctanoyl-CoA <-> NADP + (R)-Hydroxyoctanoyl-CoA | cytosol | 1.1.1.36 | - | -
rxn13420: 3-Hydroxybutyryl-CoA-hydratase | H2O + Crotonyl-CoA <-> 3-Hydroxybutyryl-CoA | cytosol | - | - | -
rxn13421: 3-Hydroxybutyryl-CoA-reductase | NAD + 3-Hydroxybutyryl-CoA <-> NADH + H+ + Acetoacetyl-CoA | cytosol | - | - | -
rxn13705: ferredoxin-NADP reductase | NADP + H+ + ferrodoxin (reduced form 4:2) <-> NADPH + ferrodoxin (oxidized form 4:2) | cytosol | 1.18.1.2 | - | -
rxn13717: D-lactate dehydrogenase | D-Lactate + Menaquinone 7 -> Pyruvate + mql7 | cytosol | 1.1.2.4 | - | -
rxn13718: D-lactate dehydrogenase | D-Lactate + methylmenaquinone 7 -> Pyruvate + methymenaquinol 7 | cytosol | 1.1.2.4 | - | -
rxn13728: NADH dehydrogenase (methylmenaquinone7 & no proton) | NADH + H+ + methylmenaquinone 7 -> NAD + methymenaquinol 7 | cytosol | 1.6.99.3 | - | -
rxn13741: proline oxidase | L-Proline + Ubiquinone-8 -> H+ + 1-Pyrroline-5-carboxylate + Ubiquinol-8 | cytosol | 1.5.1.2 | - | -
rxn13906: Spermidine dehydrogenase | 4-Aminobutanal + 1,3-Propanediamine + FADH2 -> H2O + FAD + Spermidine | cytosol | - | - | -
rxn13936: Peptidoglycan subunit synthesis | 2 Undecaprenyl-diphospho-N-acetylmuramoyl--N-acetylglucosamine-L-ala-D-glu-meso-2-6-diaminopimeloyl-D-ala-D-ala -> 2 H+ + 2 Bactoprenyl diphosphate + two linked disacharide pentapeptide murein units (uncrosslinked, middle of chain) | cytosol | - | - | -
rxn14132: [enzyme]-S-sulfanylcysteine:tRNA-uridine sulfurtransferase(ATP-hydrolysing) | ATP + tRNA uridine + C15812 <-> PPi + AMP + C15811 + tRNA containing s2U | cytosol | 2.8.1.4 | - | -
rxn14357: GDP-mannose: D-fructose-6-phosphate 2-alpha-D-mannosyltransferase | GDP + Mannosylfructose 6-phosphate -> D-fructose-6-phosphate + GDP-mannose | cytosol | 2.4.1.246 | - | -
rxn06181: ATP:[protein]-L-tyrosine O-phosphotransferase (receptor-type) | ATP + Protein tyrosine -> ADP + Protein tyrosine phosphate | cytosol | 2.7.10.1, 2.7.10.2, 2.7.12.1, 2.7.12.2 | - | -
rxn06182: Protein-tyrosine-phosphate phosphohydrolase | H2O + Protein tyrosine phosphate -> Phosphate + H+ + Protein tyrosine | cytosol | 3.1.3.48 | - | -